# PCDHB15
Organism: Callithrix jacchus

Ligands in cell-cell communication lists:
- PCDHB15: listed by ConnectomeDB2025; inferred from the human pair; PMID 25171406